Organism: Oryza sativa ssp. indica
Source: MapMan bin assignment (PLAZA 5.0)

Genes assigned to this bin (2):
- OsR498G0715013100.01
- OsR498G0305742000.01

MapMan bin: Protein translocation > nucleus > nucleocytoplasmic transport > cargo receptor activities > import karyopherin (KA120)
Identifier: 23.5.1.2.7
Parent bin: Protein translocation > nucleus > nucleocytoplasmic transport > cargo receptor activities
